# Pentose phosphate pathway - Mucilaginibacter jinjuensis
KEGG pathway mjj00030
Organism: Mucilaginibacter jinjuensis (Prokaryotes > Bacteria > Bacteroidota > Mucilaginibacter)
Projected from a reference pathway through KEGG orthologs, so not all of it need apply to this organism.
Class: Metabolism > Carbohydrate metabolism

The pentose phosphate pathway is a process of glucose turnover that produces NADPH as reducing equivalents and pentoses as essential parts of nucleotides. There are two different phases in the pathway. One is irreversible oxidative phase in which glucose-6P is converted to ribulose-5P by oxidative decarboxylation, and NADPH is generated. The other is reversible non-oxidative phase in which phosphorylated sugars are interconverted to generate xylulose-5P, ribulose-5P, and ribose-5P. Phosphoribosyl pyrophosphate (PRPP) formed from ribose-5P is an activated compound used in the biosynthesis of histidine and purine/pyrimidine nucleotides. This pathway map also shows the Entner-Doudoroff pathway where 6-P-gluconate is dehydrated and then cleaved into pyruvate and glyceraldehyde-3P.

## Pentose phosphate pathway (Pentose phosphate cycle) (module M00004, complete in this genome)
1) beta-D-Glucose 6-phosphate => D-Glucono-1,5-lactone 6-phosphate. beta-D-Glucose 6-phosphate + NADP+ <=> D-Glucono-1,5-lactone 6-phosphate + NADPH + H+ (R02736, EC 1.1.1.363, 1.1.1.49). Catalysed by glucose-6-phosphate 1-dehydrogenase: zwf (PQO05_12725). Alternatively: beta-D-Glucose 6-phosphate + NAD+ <=> D-Glucono-1,5-lactone 6-phosphate + NADH + H+ (R10907, EC 1.1.1.363). Catalysed by glucose-6-phosphate 1-dehydrogenase: zwf.
2) D-Glucono-1,5-lactone 6-phosphate => 6-Phospho-D-gluconate. D-Glucono-1,5-lactone 6-phosphate + H2O <=> 6-Phospho-D-gluconate (R02035, EC 3.1.1.31). Catalysed by 6-phosphogluconolactonase: pgl (PQO05_12730); 6-phosphogluconolactonase: PQO05_24050.
3) 6-Phospho-D-gluconate => D-Ribulose 5-phosphate. 6-Phospho-D-gluconate + NADP+ <=> D-Ribulose 5-phosphate + CO2 + NADPH + H+ (R01528, EC 1.1.1.44). Catalysed by 6-phosphogluconate dehydrogenase: gndA (PQO05_12720). Alternatively: 6-Phospho-D-gluconate + NAD+ <=> D-Ribulose 5-phosphate + CO2 + NADH + H+ (R10221, EC 1.1.1.343). Catalysed by 6-phosphogluconate dehydrogenase: gndA.
4) D-Ribulose 5-phosphate <=> D-Xylulose 5-phosphate (R01529, EC 5.1.3.1). Catalysed by ribulose-phosphate 3-epimerase: rpe (PQO05_16350).
5) From the product of step 3: D-Ribulose 5-phosphate <=> D-Ribose 5-phosphate. D-Ribose 5-phosphate <=> D-Ribulose 5-phosphate (R01056, EC 5.3.1.6). Catalysed by ribose 5-phosphate isomerase A: rpiA (PQO05_08045); ribose 5-phosphate isomerase B: PQO05_12705, rpiB (PQO05_25735).
6) D-Ribose 5-phosphate + D-Xylulose 5-phosphate <=> Sedoheptulose 7-phosphate + D-Glyceraldehyde 3-phosphate. Sedoheptulose 7-phosphate + D-Glyceraldehyde 3-phosphate <=> D-Ribose 5-phosphate + D-Xylulose 5-phosphate (R01641, EC 2.2.1.1). Catalysed by transketolase: PQO05_08240, PQO05_08245, tkt (PQO05_12700), PQO05_18000, PQO05_18005.
7) Sedoheptulose 7-phosphate + D-Glyceraldehyde 3-phosphate <=> D-Erythrose 4-phosphate + D-Fructose 6-phosphate (R08575, EC 2.2.1.2). Catalysed by transaldolase: tal (PQO05_12710), fsa (PQO05_13840).
8) D-Erythrose 4-phosphate + D-Xylulose 5-phosphate <=> D-Fructose 6-phosphate + D-Glyceraldehyde 3-phosphate. D-Fructose 6-phosphate + D-Glyceraldehyde 3-phosphate <=> D-Erythrose 4-phosphate + D-Xylulose 5-phosphate (R01067, EC 2.2.1.1). Catalysed by transketolase: PQO05_08240, PQO05_08245, tkt, PQO05_18000, PQO05_18005.
9) D-Fructose 6-phosphate <=> alpha-D-Glucose 6-phosphate. alpha-D-Glucose 6-phosphate <=> D-Fructose 6-phosphate (R13199, EC 5.3.1.9). Catalysed by glucose-6-phosphate isomerase: pgi (PQO05_02970).
10) alpha-D-Glucose 6-phosphate <=> beta-D-Glucose 6-phosphate (R02739, EC 5.3.1.9). Catalysed by glucose-6-phosphate isomerase: pgi.

## Formaldehyde assimilation, ribulose monophosphate pathway (module M00345, partly present)
1) D-Ribulose 5-phosphate + Formaldehyde <=> D-arabino-Hex-3-ulose 6-phosphate. Reaction R05338. No gene is listed for this step.
2) D-arabino-Hex-3-ulose 6-phosphate <=> D-Fructose 6-phosphate. Reaction R05339. No gene is listed for this step.
3) D-Fructose 6-phosphate => D-Fructose 1,6-bisphosphate. ATP + D-Fructose 6-phosphate <=> ADP + D-Fructose 1,6-bisphosphate (R00756, EC 2.7.1.11). Catalysed by 6-phosphofructokinase 1: pfkA (PQO05_20755), pfkA (PQO05_26345).
4) D-Fructose 1,6-bisphosphate <=> D-Glyceraldehyde 3-phosphate. D-Fructose 1,6-bisphosphate <=> Glycerone phosphate + D-Glyceraldehyde 3-phosphate (R01068, EC 4.1.2.13). Catalysed by fructose-bisphosphate aldolase, class II: fbaA (PQO05_09305); fructose-bisphosphate aldolase, class I: PQO05_21205.

## Further reactions
- D-Ribose 5-phosphate <=> 5-Phospho-alpha-D-ribose 1-diphosphate. ATP + D-Ribose 5-phosphate <=> AMP + 5-Phospho-alpha-D-ribose 1-diphosphate (R01049, EC 2.7.6.1). Catalysed by ribose-phosphate pyrophosphokinase: PQO05_03445, prs (PQO05_06145).
- D-Xylulose 5-phosphate => D-Glyceraldehyde 3-phosphate. D-Xylulose 5-phosphate + Orthophosphate <=> Acetyl phosphate + D-Glyceraldehyde 3-phosphate + H2O (R01621, EC 4.1.2.9). Catalysed by xylulose-5-phosphate/fructose-6-phosphate phosphoketolase: PQO05_14655.
- D-Glyceraldehyde 3-phosphate => 3-Phospho-D-glycerate. D-Glyceraldehyde 3-phosphate + NADP+ + H2O <=> 3-Phospho-D-glycerate + NADPH + H+ (R01058, EC 1.2.1.9). Catalysed by glyceraldehyde-3-phosphate dehydrogenase (NADP+): PQO05_00415.
- D-Fructose 1,6-bisphosphate => D-Fructose 6-phosphate. D-Fructose 1,6-bisphosphate + H2O <=> D-Fructose 6-phosphate + Orthophosphate (R00762, EC 3.1.3.11). Catalysed by fructose-1,6-bisphosphatase I: fbp (PQO05_09065), fbp (PQO05_17295).
- alpha-D-Glucose 6-phosphate <=> beta-D-Fructose 6-phosphate (R02740, EC 5.3.1.9). Catalysed by glucose-6-phosphate isomerase: pgi.
- D-Gluconic acid => 6-Phospho-D-gluconate. ATP + D-Gluconic acid <=> ADP + 6-Phospho-D-gluconate (R01737, EC 2.7.1.12). Catalysed by gluconokinase: PQO05_17935.
- alpha-D-Ribose 1-phosphate <=> D-Ribose 5-phosphate (R01057, EC 5.4.2.2). Catalysed by phosphoglucomutase: PQO05_07070.
- beta-D-Glucose <=> D-Glucono-1,5-lactone. beta-D-Glucose + NAD+ <=> D-Glucono-1,5-lactone + NADH + H+ (R01520, EC 1.1.1.47). Catalysed by glucose 1-dehydrogenase: PQO05_14640.
- beta-D-Glucose <=> D-Glucono-1,5-lactone. beta-D-Glucose + NADP+ <=> D-Glucono-1,5-lactone + NADPH + H+ (R01521, EC 1.1.1.47). Catalysed by glucose 1-dehydrogenase: PQO05_14640.
- D-Ribose 1,5-bisphosphate => 5-Phospho-alpha-D-ribose 1-diphosphate. D-Ribose 1,5-bisphosphate + ATP <=> 5-Phospho-alpha-D-ribose 1-diphosphate + ADP (R06836, EC 2.7.4.23). Catalysed by ribose 1,5-bisphosphokinase: phnN (PQO05_11725).

## Compounds on the reference map, across all species
Pyruvate; D-Glucose; D-Fructose 6-phosphate; D-Ribose 5-phosphate; D-Glyceraldehyde 3-phosphate; 5-Phospho-alpha-D-ribose 1-diphosphate; D-Ribose; 3-Phospho-D-glycerate; D-Glucono-1,5-lactone; D-Ribulose 5-phosphate; 2-Dehydro-3-deoxy-D-gluconate; beta-D-Glucose; D-Xylulose 5-phosphate; D-Gluconic acid; D-Glycerate; D-Erythrose 4-phosphate; 6-Phospho-D-gluconate; D-Fructose 1,6-bisphosphate; D-Glyceraldehyde; alpha-D-Ribose 1-phosphate; 2-Phospho-D-glycerate; alpha-D-Glucose 6-phosphate; 2-Deoxy-D-ribose 1-phosphate; 2-Deoxy-D-ribose 5-phosphate; D-Ribose 1,5-bisphosphate; beta-D-Glucose 6-phosphate; D-Ribulose 1,5-bisphosphate; 6-Phospho-2-dehydro-D-gluconate; D-Glucono-1,5-lactone 6-phosphate; Deoxyribose; Sedoheptulose; 2-Amino-2-deoxy-D-gluconate; 2-Dehydro-3-deoxy-6-phospho-D-gluconate; Sedoheptulose 7-phosphate; D-arabino-Hex-3-ulose 6-phosphate; 2-Keto-D-gluconic acid; D-Glucosaminate-6-phosphate

## Modules complete in this genome
- Pentose phosphate pathway (Pentose phosphate cycle) (M00004)
- PRPP biosynthesis, ribose-5P => PRPP (M00005)
- Pentose phosphate pathway, oxidative phase, glucose-6P => ribulose-5P (M00006)
- Pentose phosphate pathway, non-oxidative phase, fructose-6P => ribose-5P (M00007)

## Related pathways
- Glycolysis / Gluconeogenesis; Pentose and glucuronate interconversions; Galactose metabolism; Purine metabolism; Pyrimidine metabolism; Histidine metabolism; Glyoxylate and dicarboxylate metabolism; Vitamin B6 metabolism
